Dcun1d4
Organism: Mus musculus (translated from human by orthology)
Identifier: Q8CCA0
Protein name: DCN1-like protein 4

Regulation collected from pathway and interaction resources:
- Myc (Myc proto-oncogene protein) activates Dcun1d4 [SPIKE; PMID 17093053]
- Ar (Androgen receptor) regulates transcription of Dcun1d4 [HTRIdb; PMID 20610535]